D-ribose degradation in Aspergillus aculeatus ATCC 16872

Class: Carbohydrate metabolism. Proteins placed by automatic annotation (unreviewed entries).

Sub-pathway: D-ribose 5-phosphate from beta-D-ribopyranose
Step 2 of 2: ribokinase (EC 2.7.1.15). Genes: ASPACDRAFT_1875961 (A0A1L9WHX9)
  D-ribose + ATP = D-ribose 5-phosphate + ADP + H(+) [RHEA:13697]
